MapMan bin: Protein modification > tyrosine sulfation > tyrosyl protein sulfotransferase
Species: Ceratophyllum demersum
Database: MapMan bin assignment (PLAZA 5.0)
Identifier: 18.6.1
Parent bin: Protein modification > tyrosine sulfation

Genes assigned to this bin (1):
- CDE02G3238
